Vitamins and Cofactor Biosynthesis in Caballeronia glebae
Subsystem of EMBL GEMs Caballeronia glebae, a genome-scale metabolic model of Caballeronia glebae. It holds 3 reactions and 3 genes.
The model file names no subsystems; reactions are grouped by the subsystem or pathway that their identifiers have in BiGG, VMH, KEGG or MetaCyc, so a group may be only a fragment of its pathway.

- CoA + H2O -> 2 H+ + Pantetheine 4'-phosphate + Adenosine 3',5'-bisphosphate in the cytosol. Acyl Carrier Protein Synthase (EC 3.6.1.-), encoded by WP_086966185.1.
- 2-C-methyl-D-erythritol 2,4-cyclodiphosphate + H+ + Ferredoxin (reduced form 4:2) -> 1-hydroxy-2-methyl-2-(E)-butenyl 4-diphosphate + H2O + Ferredoxin (oxidized form 4:2) in the cytosol. 2C-methyl-D-erythritol 2,4 cyclodiphosphate dehydratase, encoded by WP_086973517.1.
- D-4'-Phosphopantothenate + CTP + L-Cysteine -> N-((R)-4-Phosphopantothenoyl)-L-cysteine + CDP + H+ + Phosphate in the cytosol. Phosphopantothenate-cysteine ligase (EC 6.3.2.5), encoded by WP_086970369.1.

Genes: WP_086966185.1, WP_086973517.1, WP_086970369.1